A KEGG organism pathway
Organism: Streptomyces incarnatus (Prokaryotes > Bacteria > Actinomycetota > Streptomyces)
The steps and any description are KEGG's general ones. This genome's genes are matched to them by orthology.

Genes
  ABB07_17415: endonuclease [K10773; EC 3.2.2.-, 4.2.99.18]
  ABB07_32150: uracil-DNA glycosylase [K03648; EC 3.2.2.27]
  ABB07_33205: uracil-DNA glycosylase [K03648; EC 3.2.2.27]
  ABB07_16915: adenine glycosylase [K03575; EC 3.2.2.31]
  ABB07_03900: DNA lyase [K10563; EC 3.2.2.23, 4.2.99.18]
  ABB07_11140: formamidopyrimidine-DNA glycosylase [K10563; EC 3.2.2.23, 4.2.99.18]
  ABB07_18885: formamidopyrimidine-DNA glycosylase [K10563; EC 3.2.2.23, 4.2.99.18]
  ABB07_10115: DNA glycosylase [K05522; EC 3.2.2.-, 4.2.99.18]
  ABB07_25030: DNA glycosylase [K05522; EC 3.2.2.-, 4.2.99.18]
  ABB07_06520: DNA-3-methyladenine glycosylase [K13529; EC 3.2.2.21]
  ABB07_13465: 3-methyladenine DNA glycosylase [K01246; EC 3.2.2.20]
  ABB07_32525: DNA glycosylase [K03649; EC 3.2.2.28]
  ABB07_16285: DNA polymerase [K21929; EC 3.2.2.27]
  ABB07_28440: uracil-DNA glycosylase [K21929; EC 3.2.2.27]
  ABB07_06760: exodeoxyribonuclease III [K01142; EC 3.1.11.2]
  ABB07_21975: exodeoxyribonuclease III [K01142; EC 3.1.11.2]
  ABB07_27785: endonuclease IV [K01151; EC 3.1.21.2]
  ABB07_28360: DNA polymerase I [K02335; EC 2.7.7.7]
  ABB07_11620: NAD-dependent DNA ligase LigA [K01972; EC 6.5.1.2]

Name of this pathway: Base excision repair - Streptomyces incarnatus
KEGG pathway sinn03410
Class: Genetic Information Processing > Replication and repair
